1-deoxy-D-xylulose 5-phosphate biosynthesis in Flexivirga oryzae

Class: Metabolic intermediate biosynthesis. Proteins placed by automatic annotation (unreviewed entries).

Sub-pathway: 1-deoxy-D-xylulose 5-phosphate from D-glyceraldehyde 3-phosphate and pyruvate
Step 1 of 1: 1-deoxy-D-xylulose-5-phosphate synthase (EC 2.2.1.7). Genes: dxs (FHU39_002213, A0A839N633), dxs (FHU39_003707, A0A839NDH9)
  D-glyceraldehyde 3-phosphate + pyruvate + H(+) = 1-deoxy-D-xylulose 5-phosphate + CO2 [RHEA:12605]
